A KEGG organism pathway
Organism: Parasphingorhabdus cellanae (Prokaryotes > Bacteria > Alphaproteobacteria > Parasphingorhabdus)
The steps and any description are KEGG's general ones. This genome's genes are matched to them by orthology.
Only part of this genome's gene assignments is listed here.

Reactions:
  D-Glucose 1-phosphate => UDP-glucose. UTP + D-Glucose 1-phosphate <=> Diphosphate + UDP-glucose (R00289, EC 2.7.7.9). Catalysed by UTP--glucose-1-phosphate uridylyltransferase: J4G78_12235.
  D-Glucose => D-Glucose 6-phosphate. ATP + D-Glucose <=> ADP + D-Glucose 6-phosphate (R00299, EC 2.7.1.2). Catalysed by glucokinase: J4G78_13420.
  D-Glucose 6-phosphate <=> D-Fructose 6-phosphate (R00771, EC 5.3.1.9). Catalysed by glucose-6-phosphate isomerase: pgi (J4G78_01365).
  Cellobiose => D-Glucose. Cellobiose + H2O <=> 2 D-Glucose (R00306, EC 3.2.1.21). Catalysed by beta-glucosidase: J4G78_05880.
  Cellodextrin => Cellobiose + D-Glucose. Cellodextrin + (n-2) H2O <=> (n-2) D-Glucose + Cellobiose (R02887, EC 3.2.1.21). Catalysed by beta-glucosidase: J4G78_05880.
  Maltose => D-Glucose. Maltose + H2O <=> 2 D-Glucose (R00028, EC 3.2.1.20). Catalysed by alpha-glucosidase: J4G78_13625, J4G78_13630.
  Sucrose => D-Glucose + D-Fructose. Sucrose + H2O <=> D-Fructose + D-Glucose (R00801, EC 3.2.1.20). Catalysed by alpha-glucosidase: J4G78_13625, J4G78_13630.
  Sucrose <=> D-Fructose + D-Glucose 1-phosphate. Sucrose + Orthophosphate <=> D-Fructose + D-Glucose 1-phosphate (R00803, EC 2.4.1.7). Catalysed by sucrose phosphorylase: J4G78_08940.
  beta-D-Glucoside => D-Glucose. beta-D-Glucoside + H2O <=> D-Glucose + ROH (R03527, EC 3.2.1.21). Catalysed by beta-glucosidase: J4G78_05880.

This pathway is Starch and sucrose metabolism - Parasphingorhabdus cellanae.
KEGG pathway parj00500
Class: Metabolism > Carbohydrate metabolism
